NAD(+) biosynthesis in Phycisphaera mikurensis NBRC 102666

Class: Cofactor biosynthesis. Proteins placed by automatic annotation (unreviewed entries).

Sub-pathway: iminoaspartate from L-aspartate (oxidase route)
Step 1 of 1: L-aspartate oxidase (EC 1.4.3.16). Genes: nadB (PSMK_22770, I0IGP8)
  L-aspartate + O2 = iminosuccinate + H2O2 [RHEA:25876]

Sub-pathway: nicotinate D-ribonucleotide from nicotinate
Step 1 of 1: nicotinate phosphoribosyltransferase (EC 6.3.4.21). Genes: pncB (PSMK_30460, I0IIW7)
  5-phospho-alpha-D-ribose 1-diphosphate + nicotinate + ATP + H2O = nicotinate beta-D-ribonucleotide + ADP + phosphate + diphosphate [RHEA:36163]

Sub-pathway: deamido-NAD(+) from nicotinate D-ribonucleotide
Step 1 of 1: nicotinate-nucleotide adenylyltransferase (EC 2.7.7.18). Genes: nadD (PSMK_17190, I0IF40)
  nicotinate beta-D-ribonucleotide + ATP + H(+) = deamido-NAD(+) + diphosphate [RHEA:22860]

Sub-pathway: NAD(+) from deamido-NAD(+) (L-Gln route)
Step 1 of 1: NAD(+) synthase (glutamine-hydrolyzing) (EC 6.3.5.1). Genes: nadE (PSMK_12010, I0IDM2)
  deamido-NAD(+) + L-glutamine + ATP + H2O = L-glutamate + AMP + diphosphate + NAD(+) + H(+) [RHEA:24384]

Not placed at a step:
Other members. Genes: nadC (PSMK_01410, I0IAL2), nadA (PSMK_28440, I0IIB5)
